Organism: Chlamydomonas reinhardtii
Source: MapMan bin assignment (MapMan 3, JGI v5.5)

Biogenesis (1):
CHLRE_08g358250v5

MapMan bin: not assigned > no ontology > pentatricopeptide (PPR) repeat-containing protein;PS > lightreaction > cytochrome b6/f
Parent bin: not assigned > no ontology > pentatricopeptide (PPR) repeat-containing protein;PS > lightreaction
Child terms with annotated genes: not assigned > no ontology > pentatricopeptide (PPR) repeat-containing protein;PS > lightreaction > cytochrome b6/f > biogenesis (1)
